Protein ubiquitination in Sporisorium reilianum SRZ2

Class: Protein modification. Proteins placed by automatic annotation (unreviewed entries).

Other members. Genes: sr11452 (E6ZJJ9), sr10206 (E6ZKS9), sr11821 (E6ZKV2), sr11891 (E6ZL22), sr11946 (E6ZL78), sr11397 (E6ZLY0), sr15498 (E6ZP85), sr15210 (E6ZPJ4), sr16078 (E6ZQV2), sr16249 (E6ZRX2), sr11302 (E6ZW48), sr12659 (E6ZX46), sr13093 (E6ZYT0), sr14342 (E7A2P3)
